EMBL GEMs Lactobacillus malefermentans DSM 5705 KCTC 3548: Purine and Pyrimidine Biosynthesis
Organism: Lactobacillus malefermentans DSM 5705 KCTC 3548
14 reactions and 10 genes.
The model file names no subsystems; reactions are grouped by the subsystem or pathway that their identifiers have in BiGG, VMH, KEGG or MetaCyc, so a group may be only a fragment of its pathway.

- 5-amino-1-(5-phospho-D-ribosyl)imidazole-4-carboxylate <-> 5-phosphoribosyl-5-carboxyaminoimidazole in the cytosol. Phosphoribosylaminoimidazole carboxylase (mutase rxn) (EC 5.4.99.18), no gene assigned.
- ATP + Aminoimidazole-riboside -> ADP + 5-amino-1-(5-phospho-D-ribosyl)imidazole + H+ in the cytosol. Aminoimidazole riboside kinase, no gene assigned.
- 5-amino-1-(5-phospho-D-ribosyl)imidazole + ATP + Bicarbonate -> 5-phosphoribosyl-5-carboxyaminoimidazole + ADP + H+ + Phosphate in the cytosol. Phosphoribosylaminoimidazole carboxylase (EC 6.3.4.18), encoded by WP_010619632.1.
- ATP + L-Glutamine + H2O + UTP -> ADP + CTP + L-Glutamate + 2 H+ + Phosphate in the cytosol. CTP synthase (glutamine) (EC 6.3.4.2), encoded by WP_010620771.1.
- 5-amino-1-(5-phospho-D-ribosyl)imidazole-4-carboxylate + L-Aspartate + ATP -> (S)-2-[5-Amino-1-(5-phospho-D-ribosyl)imidazole-4-carboxamido]succinate + ADP + H+ + Phosphate in the cytosol. Phosphoribosylaminoimidazolesuccinocarboxamide synthase (EC 6.3.2.6), no gene assigned.
- (S)-2-[5-Amino-1-(5-phospho-D-ribosyl)imidazole-4-carboxamido]succinate <-> 5-Amino-1-(5-Phospho-D-ribosyl)imidazole-4-carboxamide + Fumarate in the cytosol. Adenylosuccinate lyase (EC 4.3.2.2), encoded by WP_010620338.1.
- 10-Formyltetrahydrofolate + 5-Amino-1-(5-Phospho-D-ribosyl)imidazole-4-carboxamide <-> 5-Formamido-1-(5-phospho-D-ribosyl)imidazole-4-carboxamide + 5,6,7,8-Tetrahydrofolate in the cytosol. Phosphoribosylaminoimidazolecarboxamide formyltransferase (EC 2.1.2.3), no gene assigned.
- H2O + IMP <-> 5-Formamido-1-(5-phospho-D-ribosyl)imidazole-4-carboxamide in the cytosol. IMP cyclohydrolase (EC 3.5.4.10), no gene assigned.
- N6-(1,2-Dicarboxyethyl)-AMP <-> AMP + Fumarate in the cytosol. Adenylsuccinate lyase (EC 4.3.2.2), encoded by WP_010620338.1.
- L-Aspartate + GTP + IMP -> N6-(1,2-Dicarboxyethyl)-AMP + GDP + 2 H+ + Phosphate in the cytosol. Adenylosuccinate synthase (EC 6.3.4.4), encoded by WP_010620339.1.
- DATP + GMP <-> DADP + GDP in the cytosol. Guanylate kinase  GMPdATP (EC 2.7.4.8), encoded by WP_010619476.1 or WP_010619898.1.
- GMP + 2 H+ + NADPH -> IMP + NADP+ + Ammonium in the cytosol. GMP reductase (EC 1.7.1.7), encoded by WP_010620340.1.
- H2O + IMP + NAD+ -> H+ + NADH + Xanthosine 5'-phosphate in the cytosol. IMP dehydrogenase (EC 1.1.1.205), encoded by WP_010619066.1.
- ATP + L-Glutamine + H2O + Xanthosine 5'-phosphate -> AMP + L-Glutamate + GMP + 2 H+ + Diphosphate in the cytosol. GMP synthase (EC 6.3.5.2), encoded by WP_010619494.1 or WP_010620101.1.

Genes: WP_010620338.1, WP_010620339.1, WP_010619632.1, WP_010620771.1, WP_010619476.1, WP_010619898.1, WP_010620340.1, WP_010619494.1, WP_010620101.1, WP_010619066.1